Phospholipid metabolism in Nonomuraea deserti

Class: Lipid metabolism. Proteins placed by automatic annotation (unreviewed entries).

Member: phosphate acyltransferase (EC 2.3.1.274). Genes: plsX (E1292_45200, A0A4R4UFP5), plsX (E1292_07925, A0A4R4W5V5)
  a fatty acyl-[ACP] + phosphate = an acyl phosphate + holo-[ACP] [RHEA:42292]
Other members. Genes: E1292_39720 (A0A4R4URI0), pgsA (E1292_16490, A0A4V2YAZ7)
